16S rRNA modification in Baumannia cicadellinicola Hc Homalodisca coagulata

Genome GCF_000013185.1 (Gammaproteobacteria); 5 of 16 orthologous groups present.

- RsmA, 16S rRNA A1518 and A1519 N6-dimethyltransferase RsmA/KsgA/DIM1 (COG0030; EC 2.1.1.182): BCI_RS02795 (WP_011520725.1, 271 aa)
  adenosine(1518)/adenosine(1519) in 16S rRNA + 4 S-adenosyl-L-methionine = N(6)-dimethyladenosine(1518)/N(6)-dimethyladenosine(1519) in 16S rRNA + 4 S-adenosyl-L-homocysteine + 4 H(+)
- RmsH, 16S rRNA C1402 N4-methylase RsmH (COG0275; EC 2.1.1.199): BCI_RS02600 (WP_011520687.1, 317 aa)
  cytidine(1402) in 16S rRNA + S-adenosyl-L-methionine = N(4)-methylcytidine(1402) in 16S rRNA + S-adenosyl-L-homocysteine + H(+)
- RimM, 16S rRNA maturation factor RimM (COG0806): BCI_RS00975 (WP_041574886.1, 189 aa)
- YbeY, 16S rRNA maturation RNase YbeY (COG0319): BCI_RS00320 (WP_011520275.1, 155 aa)
- RlmE, 16S rRNA U1369 methylase RlmE/FtsJ (COG0293): BCI_RS03165 (WP_011520795.1, 209 aa)
Not found in this genome: RsmB (COG0144), RsmC (COG2813), RsmD (COG0742), RsmE (COG1385), RsmG (COG0357), RsmI (COG0313), RsuA (COG1187), IMP4 (COG2136), Nop10 (COG2260), Tsr3 (COG2042), GAR1 (COG3277)
